Organism: Scleropages formosus. Proteins placed by automatic annotation (unreviewed entries).

Sub-pathway: D-glyceraldehyde 3-phosphate and acetaldehyde from 2-deoxy-alpha-D-ribose 1-phosphate
Step 2 of 2: deoxyribose-phosphate aldolase (EC 4.1.2.4). Genes: dera (A0A0P7U4B1)
  2-deoxy-D-ribose 5-phosphate = D-glyceraldehyde 3-phosphate + acetaldehyde [RHEA:12821]

Pathway: 2-deoxy-D-ribose 1-phosphate degradation (carbohydrate degradation) in Scleropages formosus.
